Organism: Siccibacter turicensis. Proteins placed by automatic annotation (unreviewed entries).

Sub-pathway: (S)-lactate from pyruvate
Step 1 of 1: L-lactate dehydrogenase (EC 1.1.1.27). Genes: ldh (C7G83_16890, A0A2P8VGK7)
  (S)-lactate + NAD(+) = pyruvate + NADH + H(+) [RHEA:23444]

Pathway: pyruvate fermentation to lactate (fermentation) in Siccibacter turicensis.
